Organism: Amedibacterium intestinale 9CBEGH2, genome GCF_010537335.1 (Erysipelotrichia); 6 of 12 orthologous groups of one pathway present.

- ModA, ABC-type molybdate transport system, periplasmic component (COG0725): A9CBEGH2_RS07755 (WP_197739424.1, 250 aa)
- ModB, ABC-type molybdate transport system, permease component (COG4149): A9CBEGH2_RS07750 (WP_163104526.1, 221 aa)
- MoaA, GTP 3',8-cyclase MoaA (COG2896; EC 4.1.99.22): A9CBEGH2_RS07770 (WP_118276534.1, 325 aa)
- MoaC, Molybdenum cofactor biosynthesis enzyme MoaC (COG0315; EC 4.6.1.17): A9CBEGH2_RS07775 (WP_197739425.1, 161 aa)
- MoeA, Molybdopterin Mo-transferase (COG0303; EC 2.10.1.1): A9CBEGH2_RS07780 (WP_163104528.1, 342 aa)
- MoaB, Molybdopterin adenylyltransferase MoaB/MogA (COG0521; EC 2.7.7.75): A9CBEGH2_RS07760 (WP_118276533.1, 163 aa)
Not found in this genome: ModC (COG4148), MoaE (COG0314), MoaD (COG1977), MobA (COG0746), MobB (COG1763), ThiF (COG0476)

Pathway or system: Molybdopterin biosynthesis.
